One subsystem of Chlorella Ohadii GEM (fayazsoleymani/c_ohadii_GEM), a genome-scale metabolic model of Chlorella ohadii: 4 reactions and 12 genes.

reaction | equation | compartment | EC | gene rule | PMID
3-hydroxyacyl-[acp] dehydratase;(R)3-hydroxyacyl-[acp]-[acyl-carrier protein]hydro-lyase (trans-Delta2-enoyl-[acyl-carrier-protein]-forming);(3R)-3-hydroxyacyl-[acyl-carrier protein] dehydratase;(3R)-3-hydroxyacyl-[acyl-carrier-protein] dehydratase;(3R)-3-hydroxyacyl-[acp] dehydratase | OH-ACYL-ACP -> TRANS-D2-ENOYL-ACP + H2O | chloroplast | 4.2.1.59 | KAI7835759.1 | -
enoyl-[acyl-carrier-protein] reductase (NADH);2,3,4-saturated fatty acyl-[acp]:NAD+ oxidoreductase;2,3,4-saturated-fatty-acid-[acp] reductase | TRANS-D2-ENOYL-ACP + H+ + NADH -> Saturated-Fatty-Acyl-ACPs + NAD+ | chloroplast | 1.3.1.9 | KAI7843055.1 | -
3-oxoacyl-[ACP] reductase;NADPH-dependent beta-ketoacyl reductase;3-oxoacyl-[acyl-carrier-protein] reductase;(3R)-3-hydroxyacyl-[acyl-carrier protein]:NADP+ oxidoreductase | B-KETOACYL-ACP + H+ + NADPH -> NADP+ + OH-ACYL-ACP | mitochondrion | 1.1.1.100 | KAI7836863.1 or KAI7842249.1 | -
enoyl-[acyl-carrier-protein] reductase;2,3,4-saturated-fatty-acid-[acp] reductase | NADPH + H+ + TRANS-D2-ENOYL-ACP -> NADP+ + Saturated-Fatty-Acyl-ACPs | cytoplasm | 1.3.1.10, 1.3.1.104, 1.3.1.39 | (KAI7835373.1 and KAI7839836.1 and KAI7841988.1) or KAI7836141.1 or KAI7843055.1 or KAI7844434.1 or KAI7836759.1 or KAI7836957.1 or KAI7843303.1 | -

Genes: KAI7835759.1, KAI7836863.1, KAI7842249.1, KAI7843055.1, KAI7835373.1, KAI7839836.1, KAI7841988.1, KAI7836141.1, KAI7844434.1, KAI7836759.1, KAI7836957.1, KAI7843303.1

Subsystem: fatty acid elongation -- saturated